Organism: Brassica rapa
Source: MapMan bin assignment (PLAZA 5.0)

Genes assigned to this bin (1):
- BraA08t35641Z

MapMan bin: DNA damage response > nucleotide excision repair (NER) > multi-functional TFIIh complex > core module > subunit XPD
Identifier: 14.6.3.2.1
Parent bin: DNA damage response > nucleotide excision repair (NER) > multi-functional TFIIh complex > core module
